1-deoxy-D-xylulose 5-phosphate biosynthesis in Gossypium australe

Class: Metabolic intermediate biosynthesis. Proteins placed by automatic annotation (unreviewed entries).

Sub-pathway: 1-deoxy-D-xylulose 5-phosphate from D-glyceraldehyde 3-phosphate and pyruvate
Step 1 of 1: 1-deoxy-D-xylulose-5-phosphate synthase (EC 2.2.1.7). Genes: dxs (EPI10_028211, A0A5B6UXY6), EPI10_016239 (A0A5B6VNI1), dxs (EPI10_017158, A0A5B6VR86)
  D-glyceraldehyde 3-phosphate + pyruvate + H(+) = 1-deoxy-D-xylulose 5-phosphate + CO2 [RHEA:12605]

Not placed at a step:
Other members. Genes: dxs (EPI10_021409, A0A5B6WGU9)
